# Enzyme classification > EC_1 oxidoreductases > EC_1.2 oxidoreductase acting on aldehyde or oxo group of donor

Organism: Aquilegia oxysepala
Source: MapMan bin assignment (PLAZA 5.0)

Genes assigned to this bin (3):
- Aqoxy6G00249
- Aqoxy7G03888
- Aqoxy7G03887

Identifier: 50.1.2
Parent bin: Enzyme classification > EC_1 oxidoreductases
